Organism: Sorghum bicolor
Source: MapMan bin assignment (PLAZA 5.0)

Photoreceptor (1):
LOC8078743

MapMan bin: External stimuli response > light > UV-A/blue light > PLP-mediated photoperception
Identifier: 26.1.2.4
Parent bin: External stimuli response > light > UV-A/blue light
Child terms with annotated genes: External stimuli response > light > UV-A/blue light > PLP-mediated photoperception > photoreceptor (PLP) (1)
